Hmgb3
Organism: Mus musculus (translated from human by orthology)
Evidence: text mining, prediction, high-throughput screens or automatic expansion of pathway diagrams; not curated as such by hand
Identifier: O54879
Protein name: High mobility group protein B3

Text-mined or predicted regulation:
- Transcription factors without a cited paper, each regulates transcription of Hmgb3: Fos, Hnf4a, Tfap2c [PAZAR, DoRothEA confidence D]; Foxa1 [ARACNe-GTEx, PAZAR, DoRothEA confidence D]